Phosphatidylinositol signaling system - Phalacrocorax carbo (great cormorant)
KEGG pathway pcao04070
Organism: Phalacrocorax carbo (great cormorant) (Eukaryotes > Animals > Birds > other Neoaves)
Genes are placed on KEGG's reference pathway by orthology. The organism may not use every step.
Class: Environmental Information Processing > Signal transduction

[Reactions]
* 1D-myo-Inositol 3-phosphate => myo-Inositol. 1D-myo-Inositol 3-phosphate + H2O <=> myo-Inositol + Orthophosphate (R01187, EC 3.1.3.25). Catalysed by myo-inositol-1(or 4)-monophosphatase: IMPA1 (104039657), IMPA2 (104049286).
* 1-Phosphatidyl-D-myo-inositol => 1,2-Diacyl-sn-glycerol + Inositol 1-phosphate. 1-Phosphatidyl-D-myo-inositol + H2O <=> Inositol 1-phosphate + 1,2-Diacyl-sn-glycerol (R03332, EC 3.1.4.11). Catalysed by phosphatidylinositol phospholipase C, gamma-1: PLCG1 (104044798); phosphatidylinositol phospholipase C, delta: PLCD4 (104042977), PLCD1 (104049119); phosphatidylinositol phospholipase C, beta: PLCB2 (104042484), PLCB4 (104042697), PLCB1 (104045382); phosphatidylinositol phospholipase C, gamma-2: PLCG2 (104048375); phosphatidylinositol phospholipase C, zeta: PLCZ1 (104046203).
* Inositol 1-phosphate => myo-Inositol. Inositol 1-phosphate + H2O <=> myo-Inositol + Orthophosphate (R01185, EC 3.1.3.25). Catalysed by myo-inositol-1(or 4)-monophosphatase: IMPA1, IMPA2.
* 1,2-Diacyl-sn-glycerol => Phosphatidate. ATP + 1,2-Diacyl-sn-glycerol <=> ADP + Phosphatidate (R02240, EC 2.7.1.107). Catalysed by diacylglycerol kinase (ATP): DGKB (104041531), DGKZ (104045134), DGKD (104045421), DGKE (104047271), DGKQ (104048282), 104050768.
* 1-Phosphatidyl-D-myo-inositol => 1-Phosphatidyl-1D-myo-inositol 4-phosphate. ATP + 1-Phosphatidyl-D-myo-inositol <=> ADP + 1-Phosphatidyl-1D-myo-inositol 4-phosphate (R03361, EC 2.7.1.67). Catalysed by phosphatidylinositol 4-kinase A: PI4KA (104045486); phosphatidylinositol 4-kinase type 2: PI4K2B (104039633).
* 1-Phosphatidyl-1D-myo-inositol 4-phosphate => 1-Phosphatidyl-D-myo-inositol 4,5-bisphosphate. ATP + 1-Phosphatidyl-1D-myo-inositol 4-phosphate <=> ADP + 1-Phosphatidyl-D-myo-inositol 4,5-bisphosphate (R03469, EC 2.7.1.68). Catalysed by 1-phosphatidylinositol-4-phosphate 5-kinase: PIP5K1A (104042488), 104042959, PIP5K1C (104051128).
* 1-Phosphatidyl-D-myo-inositol 4,5-bisphosphate => D-myo-Inositol 1,4,5-trisphosphate + 1,2-Diacyl-sn-glycerol. 1-Phosphatidyl-D-myo-inositol 4,5-bisphosphate + H2O <=> D-myo-Inositol 1,4,5-trisphosphate + 1,2-Diacyl-sn-glycerol (R03435, EC 3.1.4.11). Catalysed by phosphatidylinositol phospholipase C, gamma-1: PLCG1; phosphatidylinositol phospholipase C, delta: PLCD4, PLCD1; phosphatidylinositol phospholipase C, beta: PLCB2, PLCB4, PLCB1; phosphatidylinositol phospholipase C, gamma-2: PLCG2; phosphatidylinositol phospholipase C, zeta: PLCZ1.
* D-myo-Inositol 1,4,5-trisphosphate => 1D-myo-Inositol 1,4-bisphosphate. D-myo-Inositol 1,4,5-trisphosphate + H2O <=> 1D-myo-Inositol 1,4-bisphosphate + Orthophosphate (R03394, EC 3.1.3.56). Catalysed by inositol polyphosphate 5-phosphatase INPP5A: INPP5A (104042502).
* myo-Inositol 4-phosphate => myo-Inositol. myo-Inositol 4-phosphate + H2O <=> myo-Inositol + Orthophosphate (R01186, EC 3.1.3.25). Catalysed by myo-inositol-1(or 4)-monophosphatase: IMPA1, IMPA2.
* D-myo-Inositol 1,4,5-trisphosphate => 1D-myo-Inositol 1,3,4,5-tetrakisphosphate. ATP + D-myo-Inositol 1,4,5-trisphosphate <=> ADP + 1D-myo-Inositol 1,3,4,5-tetrakisphosphate (R03433, EC 2.7.1.127). Catalysed by 1D-myo-inositol-triphosphate 3-kinase: ITPKA (104042302).
* 1D-myo-Inositol 1,3,4,5-tetrakisphosphate => 1D-myo-Inositol 1,3,4-trisphosphate. 1D-myo-Inositol 1,3,4,5-tetrakisphosphate + H2O <=> 1D-myo-Inositol 1,3,4-trisphosphate + Orthophosphate (R03430, EC 3.1.3.56). Catalysed by inositol polyphosphate 5-phosphatase INPP5A: INPP5A.
* 1D-myo-Inositol 1,3,4-trisphosphate => 1D-myo-Inositol 1,3,4,6-tetrakisphosphate. ATP + 1D-myo-Inositol 1,3,4-trisphosphate <=> ADP + 1D-myo-Inositol 1,3,4,6-tetrakisphosphate (R03429, EC 2.7.1.159). Catalysed by inositol-1,3,4-trisphosphate 5/6-kinase / inositol-tetrakisphosphate 1-kinase: ITPK1 (104047984).
* 1D-myo-Inositol 1,3,4,6-tetrakisphosphate => 1D-myo-Inositol 1,3,4,5,6-pentakisphosphate. ATP + 1D-myo-Inositol 1,3,4,6-tetrakisphosphate <=> ADP + 1D-myo-Inositol 1,3,4,5,6-pentakisphosphate (R03478, EC 2.7.1.140). Catalysed by inositol-polyphosphate multikinase: IPMK (104042715).
* 1D-myo-Inositol 1,3,4,5,6-pentakisphosphate => Phytic acid. Phytic acid + ADP <=> 1D-myo-Inositol 1,3,4,5,6-pentakisphosphate + ATP (R05202, EC 2.7.1.158). Catalysed by inositol-pentakisphosphate 2-kinase: IPPK (104042701).
* Phytic acid => 1-Diphosinositol pentakisphosphate. ATP + Phytic acid <=> ADP + 1-Diphosinositol pentakisphosphate (R05799, EC 2.7.4.24). Catalysed by inositol-hexakisphosphate/diphosphoinositol-pentakisphosphate 1-kinase: PPIP5K1 (104043469), PPIP5K2 (104049230).
* 1-Diphosinositol pentakisphosphate => 1D-myo-Inositol 1,5-bis(diphosphate) 2,3,4,6-tetrakisphosphate. ATP + 1-Diphosinositol pentakisphosphate <=> ADP + 1D-myo-Inositol 1,5-bis(diphosphate) 2,3,4,6-tetrakisphosphate (R10548, EC 2.7.4.21). Catalysed by inositol-hexakisphosphate 5-kinase: IP6K2 (104042353), IP6K3 (104050517), IP6K1 (104050903).
* Phytic acid => 5-PP-InsP5. ATP + Phytic acid <=> ADP + 5-PP-InsP5 (R09087, EC 2.7.4.21). Catalysed by inositol-hexakisphosphate 5-kinase: IP6K2, IP6K3, IP6K1.
* 5-PP-InsP5 => 1D-myo-Inositol 1,5-bis(diphosphate) 2,3,4,6-tetrakisphosphate. ATP + 5-PP-InsP5 <=> ADP + 1D-myo-Inositol 1,5-bis(diphosphate) 2,3,4,6-tetrakisphosphate (R08964, EC 2.7.4.24). Catalysed by inositol-hexakisphosphate/diphosphoinositol-pentakisphosphate 1-kinase: PPIP5K1, PPIP5K2.
* 1D-myo-Inositol 1,3,4-trisphosphate => D-myo-Inositol 1,3-bisphosphate. 1D-myo-Inositol 1,3,4-trisphosphate + H2O <=> D-myo-Inositol 1,3-bisphosphate + Orthophosphate (R10950, EC 3.1.3.66). Catalysed by inositol polyphosphate-4-phosphatase: INPP4A (104049529), INPP4B (104053069).
* D-myo-Inositol 1,3-bisphosphate => Inositol 1-phosphate. D-myo-Inositol 1,3-bisphosphate + H2O <=> Inositol 1-phosphate + Orthophosphate (R03330, EC 3.1.3.64). Catalysed by myotubularin: MTM1 (104049398).
* 1D-myo-Inositol 1,3,4,5-tetrakisphosphate => 1D-myo-Inositol 1,3,4,5,6-pentakisphosphate. ATP + 1D-myo-Inositol 1,3,4,5-tetrakisphosphate <=> ADP + 1D-myo-Inositol 1,3,4,5,6-pentakisphosphate (R10953, EC 2.7.1.151). Catalysed by inositol-polyphosphate multikinase: IPMK.
* D-myo-Inositol 1,4,5-trisphosphate => 1D-myo-Inositol 1,4,5,6-tetrakisphosphate. ATP + D-myo-Inositol 1,4,5-trisphosphate <=> ADP + 1D-myo-Inositol 1,4,5,6-tetrakisphosphate (R05800, EC 2.7.1.151). Catalysed by inositol-polyphosphate multikinase: IPMK.
* 1D-myo-Inositol 1,4,5,6-tetrakisphosphate => 1D-myo-Inositol 1,3,4,5,6-pentakisphosphate. ATP + 1D-myo-Inositol 1,4,5,6-tetrakisphosphate <=> ADP + 1D-myo-Inositol 1,3,4,5,6-pentakisphosphate (R05801, EC 2.7.1.151). Catalysed by inositol-polyphosphate multikinase: IPMK.
* 1-Phosphatidyl-D-myo-inositol 4,5-bisphosphate => 1-Phosphatidyl-1D-myo-inositol 4-phosphate. 1-Phosphatidyl-D-myo-inositol 4,5-bisphosphate + H2O <=> 1-Phosphatidyl-1D-myo-inositol 4-phosphate + Orthophosphate (R04404, EC 3.1.3.36). Catalysed by inositol polyphosphate 5-phosphatase INPP5B/F: OCRL (104039859), INPP5B (104041541); inositol polyphosphate 5-phosphatase INPP5E: INPP5E (104043856); synaptojanin: SYNJ2 (104047093).
* 1-Phosphatidyl-1D-myo-inositol 4-phosphate => 1-Phosphatidyl-1D-myo-inositol 3,4-bisphosphate. ATP + 1-Phosphatidyl-1D-myo-inositol 4-phosphate <=> ADP + 1-Phosphatidyl-1D-myo-inositol 3,4-bisphosphate (R05795, EC 2.7.1.154). Catalysed by phosphatidylinositol-4-phosphate 3-kinase: PIK3C2A (104044468), PIK3C2G (104046205); phosphoinositide-3-kinase regulatory subunit alpha/beta/delta: PIK3R1 (104044331), PIK3R3 (104051690).
* 1-Phosphatidyl-1D-myo-inositol 3,4-bisphosphate => 1-Phosphatidyl-1D-myo-inositol 3-phosphate. D-myo-Inositol 3,4-bisphosphate + H2O <=> 1D-myo-Inositol 3-phosphate + Orthophosphate (R04372, EC 3.1.3.66). Catalysed by inositol polyphosphate-4-phosphatase: INPP4A, INPP4B.
* 1-Phosphatidyl-1D-myo-inositol 3-phosphate => 1-Phosphatidyl-D-myo-inositol. 1-Phosphatidyl-1D-myo-inositol 3-phosphate + H2O <=> 1-Phosphatidyl-D-myo-inositol + Orthophosphate (R03363, EC 3.1.3.64, 3.1.3.67). Catalysed by myotubularin: MTM1; phosphatidylinositol-3,4,5-trisphosphate 3-phosphatase and dual-specificity protein phosphatase PTEN: PTEN (104040451).
* 1-Phosphatidyl-D-myo-inositol => 1-Phosphatidyl-1D-myo-inositol 3-phosphate. ATP + 1-Phosphatidyl-D-myo-inositol <=> ADP + 1-Phosphatidyl-1D-myo-inositol 3-phosphate (R03362, EC 2.7.1.137, 2.7.1.154). Catalysed by phosphatidylinositol 3-kinase: PIK3C3 (104044619); phosphatidylinositol-4-phosphate 3-kinase: PIK3C2A, PIK3C2G; phosphoinositide-3-kinase regulatory subunit alpha/beta/delta: PIK3R1, PIK3R3.
* 1-Phosphatidyl-1D-myo-inositol 3-phosphate => 1-Phosphatidyl-1D-myo-inositol 3,5-bisphosphate. ATP + 1-Phosphatidyl-1D-myo-inositol 3-phosphate <=> ADP + 1-Phosphatidyl-1D-myo-inositol 3,5-bisphosphate (R05802, EC 2.7.1.150). Catalysed by 1-phosphatidylinositol-3-phosphate 5-kinase: 104041302.
* 1-Phosphatidyl-1D-myo-inositol 3,5-bisphosphate => 1-Phosphatidyl-1D-myo-inositol 5-phosphate. 1-Phosphatidyl-1D-myo-inositol 3,5-bisphosphate + H2O <=> 1-Phosphatidyl-1D-myo-inositol 5-phosphate + Orthophosphate (R10928, EC 3.1.3.95). Catalysed by myotubularin: MTM1; myotubularin-related protein 1/2: MTMR2 (104044120), MTMR1 (104044204); myotubularin-related protein 3/4: MTMR3 (104048118), MTMR4 (104049996); myotubularin-related protein 6/7/8: MTMR8 (104041528), MTMR7 (104046136), MTMR6 (104049011); myotubularin-related protein 14: MTMR14 (104042896).
* 1-Phosphatidyl-1D-myo-inositol 5-phosphate => 1-Phosphatidyl-D-myo-inositol 4,5-bisphosphate. ATP + 1-Phosphatidyl-1D-myo-inositol 5-phosphate <=> ADP + 1-Phosphatidyl-D-myo-inositol 4,5-bisphosphate (R05803, EC 2.7.1.149). Catalysed by 1-phosphatidylinositol-5-phosphate 4-kinase: PIP4K2B (104047160), PIP4K2A (104049662).
* 1-Phosphatidyl-D-myo-inositol 4,5-bisphosphate => Phosphatidylinositol-3,4,5-trisphosphate. ATP + 1-Phosphatidyl-D-myo-inositol 4,5-bisphosphate <=> ADP + Phosphatidylinositol-3,4,5-trisphosphate (R04545, EC 2.7.1.153). Catalysed by phosphatidylinositol-4,5-bisphosphate 3-kinase catalytic subunit alpha/beta/delta: PIK3CD (104042153), PIK3CB (104051583), PIK3CA (104053577); phosphoinositide-3-kinase regulatory subunit alpha/beta/delta: PIK3R1, PIK3R3.
* Phosphatidylinositol-3,4,5-trisphosphate => 1-Phosphatidyl-D-myo-inositol 4,5-bisphosphate. Phosphatidylinositol-3,4,5-trisphosphate + H2O <=> 1-Phosphatidyl-D-myo-inositol 4,5-bisphosphate + Orthophosphate (R04513, EC 3.1.3.67). Catalysed by phosphatidylinositol-3,4,5-trisphosphate 3-phosphatase and dual-specificity protein phosphatase PTEN: PTEN.
* 1-Phosphatidyl-D-myo-inositol 4,5-bisphosphate => 1-Phosphatidyl-1D-myo-inositol 5-phosphate. 1-Phosphatidyl-D-myo-inositol 4,5-bisphosphate + H2O <=> 1-Phosphatidyl-1D-myo-inositol 5-phosphate + Orthophosphate (R08981, EC 3.1.3.78). Catalysed by phosphatidylinositol-4,5-bisphosphate 4-phosphatase: PIP4P2 (104052077).
* Phosphatidylinositol-3,4,5-trisphosphate => 1-Phosphatidyl-1D-myo-inositol 3,4-bisphosphate. Phosphatidylinositol-3,4,5-trisphosphate + H2O <=> 1-Phosphatidyl-1D-myo-inositol 3,4-bisphosphate + Orthophosphate (R09827, EC 3.1.3.36, 3.1.3.86). Catalysed by inositol polyphosphate 5-phosphatase INPP5B/F: OCRL, INPP5B; phosphatidylinositol-3,4,5-trisphosphate 5-phosphatase 1: INPP5D (104048150); inositol polyphosphate 5-phosphatase INPP5E: INPP5E; synaptojanin: SYNJ2.
* 1-Phosphatidyl-1D-myo-inositol 3,4-bisphosphate => 1-Phosphatidyl-1D-myo-inositol 4-phosphate. 1-Phosphatidyl-1D-myo-inositol 3,4-bisphosphate + H2O <=> 1-Phosphatidyl-1D-myo-inositol 4-phosphate + Orthophosphate (R06875, EC 3.1.3.64). Catalysed by myotubularin: MTM1.
* 1-Phosphatidyl-1D-myo-inositol 4-phosphate => 1,2-Diacyl-sn-glycerol + 1D-myo-Inositol 1,4-bisphosphate. 1-Phosphatidyl-1D-myo-inositol 4-phosphate + H2O <=> 1D-myo-Inositol 1,4-bisphosphate + 1,2-Diacyl-sn-glycerol (R10952, EC 3.1.4.11). Catalysed by phosphatidylinositol phospholipase C, gamma-1: PLCG1; phosphatidylinositol phospholipase C, delta: PLCD4, PLCD1; phosphatidylinositol phospholipase C, beta: PLCB2, PLCB4, PLCB1; phosphatidylinositol phospholipase C, gamma-2: PLCG2; phosphatidylinositol phospholipase C, zeta: PLCZ1.
* 1-Phosphatidyl-1D-myo-inositol 4-phosphate => 1-Phosphatidyl-D-myo-inositol. 1-Phosphatidyl-1D-myo-inositol 4-phosphate + H2O <=> 1-Phosphatidyl-D-myo-inositol + Orthophosphate (R11680, EC 3.1.3.-). Catalysed by phosphatidylinositol 4-phosphatase: SACM1L (104042939); phosphatidylinositol 4-phosphatase: INPP5F (104050165).
* 1-Phosphatidyl-D-myo-inositol => 1-Phosphatidyl-1D-myo-inositol 5-phosphate. ATP + 1-Phosphatidyl-D-myo-inositol <=> ADP + 1-Phosphatidyl-1D-myo-inositol 5-phosphate (R10951, EC 2.7.1.150). Catalysed by 1-phosphatidylinositol-3-phosphate 5-kinase: 104041302.

[Other genes on the map]
* BPNT2 (104043970): inositol monophosphatase 3 [K15759; EC 3.1.3.7]
* ITPR1 (104042825): inositol 1,4,5-trisphosphate receptor type 1 [K04958]
* ITPR2 (104053012): LOW QUALITY PROTEIN: inositol 1,4,5-trisphosphate receptor type 2-like [K04959]
* ITPR3 (104053101): LOW QUALITY PROTEIN: inositol 1,4,5-trisphosphate receptor type 3-like [K04960]
* PRKCA (104046651): protein kinase C alpha type [K02677; EC 2.7.11.13]
* CALM1 (104046028): LOW QUALITY PROTEIN: calmodulin-A-like [K02183]
* CALM2 (104047606): calmodulin-A-like [K02183]
* CALML4 (104048721): calmodulin-like protein 4 [K02183]
